Aminopropylcadaverine Biosynthesis (SMP0468951)

Organism: Escherichia coli (strain SE11)
Category: Metabolite Pathway / Metabolic
Propagated by homology from SMP0002053

Description:
Aminopropylcadaverine, a polyamine, is the final product of aminopropylcadaverine biosynthesis pathway. Polyamines are involved in protein synthesis, DNA and RNA related processes, as well as the facilitation of cell stress resistance and membrane integrity; therefore polyamines are essential for cell growth. In this pathway, L-lysine is produced by lysine biosynthesis, then lysine decarboxylase will convert L-lysine into cadaverine. In the final step, spermidine synthase will catalyze cadaverine and decarboxy-SAM to aminopropylcadaverine as well as 5'-Methylthioadenosine.

Proteins:
Arginine decarboxylase

Genes in the diagram:
ECSE_0219

Compounds and other labels in the diagram:
5'-Methylthioadenosine; Aminopropylcadaverine; Cadaverine; Carbon dioxide; Decarboxy-SAM; Hydrogen Ion; L-Lysine; Protein